Lipoprotein biosynthesis (diacylglyceryl transfer) in Qiania dongpingensis

Class: Protein modification. Proteins placed by automatic annotation (unreviewed entries).

Member: phosphatidylglycerol--prolipoprotein diacylglyceryl transferase (EC 2.5.1.145). Genes: lgt (H9Q78_13305, A0A7G9G3K9)
  L-cysteinyl-[prolipoprotein] + a 1,2-diacyl-sn-glycero-3-phospho-(1'-sn-glycerol) = an S-1,2-diacyl-sn-glyceryl-L-cysteinyl-[prolipoprotein] + sn-glycerol 1-phosphate + H(+) [RHEA:56712]
